Organism: Danionella cerebrum. Proteins placed by automatic annotation (unreviewed entries).

Sub-pathway: 5-amino-1-(5-phospho-D-ribosyl)imidazole from N(2)-formyl-N(1)-(5-phospho-D-ribosyl)glycinamide
Step 2 of 2: phosphoribosylformylglycinamidine cyclo-ligase (EC 6.3.3.1); phosphoribosylamine--glycine ligase (EC 6.3.4.13); phosphoribosylglycinamide formyltransferase 1 (EC 2.1.2.2). Genes: DNTS_024852 (A0A553QS24)
  2-formamido-N(1)-(5-O-phospho-beta-D-ribosyl)acetamidine + ATP = 5-amino-1-(5-phospho-beta-D-ribosyl)imidazole + ADP + phosphate + H(+) [RHEA:23032]
  5-phospho-beta-D-ribosylamine + glycine + ATP = N(1)-(5-phospho-beta-D-ribosyl)glycinamide + ADP + phosphate + H(+) [RHEA:17453]
  N(1)-(5-phospho-beta-D-ribosyl)glycinamide + (6R)-10-formyltetrahydrofolate = N(2)-formyl-N(1)-(5-phospho-beta-D-ribosyl)glycinamide + (6S)-5,6,7,8-tetrahydrofolate + H(+) [RHEA:15053]

Sub-pathway: IMP from 5-formamido-1-(5-phospho-D-ribosyl)imidazole-4-carboxamide
Step 1 of 1: IMP cyclohydrolase (EC 3.5.4.10); phosphoribosylaminoimidazolecarboxamide formyltransferase (EC 2.1.2.3). Genes: DNTS_025791 (A0A553RI51)
  IMP + H2O = 5-formamido-1-(5-phospho-D-ribosyl)imidazole-4-carboxamide [RHEA:18445]
  (6R)-10-formyltetrahydrofolate + 5-amino-1-(5-phospho-beta-D-ribosyl)imidazole-4-carboxamide = 5-formamido-1-(5-phospho-D-ribosyl)imidazole-4-carboxamide + (6S)-5,6,7,8-tetrahydrofolate [RHEA:22192]
  10-formyldihydrofolate + 5-amino-1-(5-phospho-beta-D-ribosyl)imidazole-4-carboxamide = 5-formamido-1-(5-phospho-D-ribosyl)imidazole-4-carboxamide + 7,8-dihydrofolate [RHEA:59144]

Sub-pathway: N(1)-(5-phospho-D-ribosyl)glycinamide from 5-phospho-alpha-D-ribose 1-diphosphate
Step 1 of 2: amidophosphoribosyltransferase (EC 2.4.2.14). Genes: DNTS_023987 (A0A553MV91)
  5-phospho-beta-D-ribosylamine + L-glutamate + diphosphate = 5-phospho-alpha-D-ribose 1-diphosphate + L-glutamine + H2O [RHEA:14905]

Not placed at a step:
Other members. Genes: DNTS_023973 (A0A553MV77), DNTS_023977 (A0A553MV88)

Pathway: IMP biosynthesis via de novo pathway (purine metabolism) in Danionella cerebrum.
